Mpst
Organism: Mus musculus (translated from human by orthology)
Evidence: text mining, prediction, high-throughput screens or automatic expansion of pathway diagrams; not curated as such by hand
Identifier: Q99J99
Protein name: 3-mercaptopyruvate sulfurtransferase

Text-mined or predicted regulation:
- Transcription factors without a cited paper, each regulates transcription of Mpst: Cebpa [ARACNe-GTEx, PAZAR, DoRothEA confidence D]; Ctcf, Egr1, Esr1, Foxa1, Hnf4a, Mitf, Tfap2c [PAZAR, DoRothEA confidence D]; E2f2 [RegNetwork, TRED, DoRothEA confidence D]; Klf5, Mbd2 [ReMap, DoRothEA confidence D]